AGORA2 Prevotella dentasini JCM 15908: Tryptophan metabolism
Organism: Prevotella dentasini JCM 15908
3 reactions and 2 genes.
Reactions are grouped by the subsystem they have in other AGORA2 strains.

1. anthranilate synthase (ANS), EC 4.1.3.27
   chorismate + L-glutamine -> anthranilate + L-glutamate + H+ + Pyruvate  (cytoplasm)
   Genes: unknown gene and JCM15908_RS02615
   MetaNetX MNXR32743

2. anthranilate synthase 2 (ANS2), EC 4.1.3.27
   chorismate + Ammonium -> anthranilate + H2O + H+ + Pyruvate  (cytoplasm)
   Genes: unknown gene and JCM15908_RS02615
   MetaNetX MNXR81688

3. phosphoribosylanthranilate isomerase (PRAI), EC 5.3.1.24
   N-(5-Phospho-D-ribosyl)anthranilate <-> 1-(2-Carboxyphenylamino)-1-deoxy-D-ribulose 5-phosphate  (cytoplasm)
   Genes: JCM15908_RS02610
   MetaNetX MNXR4422